# Protein homeostasis > ubiquitin-proteasome system > ubiquitin-fold protein conjugation > ubiquitin conjugation (ubiquitylation) > ubiquitin-ligase E3 activities > RING-domain E3 ligase activities > RING-H2-class ligase activities

Organism: Utricularia gibba
Source: MapMan bin assignment (PLAZA 5.0)

Protein homeostasis > ubiquitin-proteasome system > ubiquitin-fold protein conjugation > ubiquitin conjugation (ubiquitylation) > ubiquitin-ligase E3 activities > RING-domain E3 ligase activities > RING-H2-class ligase activities > ATL-subclass ligase (43):
- unitig_0.g1333
- unitig_52.g17204
- unitig_746.g26571
- unitig_26.g8856
- unitig_744.g24686
- unitig_899.g14913
- unitig_22.g6627
- unitig_0.g578
- unitig_749.g13567
- unitig_578.g15807
- unitig_748.g8649
- unitig_21.g20646
- unitig_22.g5537
- unitig_46.g18027
- unitig_578.g16485
- unitig_8.g3599
- unitig_8.g3278
- unitig_748.g7483
- unitig_37.g12792
- unitig_62.g23283
- unitig_744.g24185
- unitig_26.g9624
- unitig_749.g13566
- unitig_21.g20768
- unitig_26.g9311
- unitig_26.g8851
- unitig_52.g17060
- unitig_749.g14358
- unitig_21.g20696
- unitig_8.g3089
- unitig_32.g11837
- unitig_27.g25114
- unitig_0.g2782
- unitig_8.g3088
- unitig_750.g28407
- unitig_52.g17113
- unitig_699.g19787
- unitig_747.g21534
- unitig_747.g21810
- unitig_744.g24083
- unitig_578.g16239
- unitig_899.g15496
- unitig_699.g19669

Protein homeostasis > ubiquitin-proteasome system > ubiquitin-fold protein conjugation > ubiquitin conjugation (ubiquitylation) > ubiquitin-ligase E3 activities > RING-domain E3 ligase activities > RING-H2-class ligase activities > BTL-subclass ligase (11):
unitig_27.g25016, unitig_27.g25132, unitig_32.g11824, unitig_37.g12447, unitig_37.g12672, unitig_46.g18414, unitig_46.g18730, unitig_746.g26722, unitig_748.g8676, unitig_899.g15257, unitig_899.g15649

Protein homeostasis > ubiquitin-proteasome system > ubiquitin-fold protein conjugation > ubiquitin conjugation (ubiquitylation) > ubiquitin-ligase E3 activities > RING-domain E3 ligase activities > RING-H2-class ligase activities > CTL-subclass ligase (17):
- unitig_699.g19552
- unitig_747.g21904
- unitig_32.g10943
- unitig_8.g5028
- unitig_699.g19523
- unitig_8.g3861
- unitig_578.g16537
- unitig_749.g13533
- unitig_21.g20739
- unitig_26.g10190
- unitig_52.g17130
- unitig_27.g25280
- unitig_62.g23725
- unitig_32.g11125
- unitig_27.g25257
- unitig_748.g8171
- unitig_26.g9519

Protein homeostasis > ubiquitin-proteasome system > ubiquitin-fold protein conjugation > ubiquitin conjugation (ubiquitylation) > ubiquitin-ligase E3 activities > RING-domain E3 ligase activities > RING-H2-class ligase activities > ubiquitin protein ligase (BRIZ) (2):
unitig_749.g13489, unitig_899.g14789

Protein homeostasis > ubiquitin-proteasome system > ubiquitin-fold protein conjugation > ubiquitin conjugation (ubiquitylation) > ubiquitin-ligase E3 activities > RING-domain E3 ligase activities > RING-H2-class ligase activities > ubiquitin protein ligase (RFI2) (3):
- unitig_26.g9482
- unitig_52.g17384
- unitig_0.g2317

Protein homeostasis > ubiquitin-proteasome system > ubiquitin-fold protein conjugation > ubiquitin conjugation (ubiquitylation) > ubiquitin-ligase E3 activities > RING-domain E3 ligase activities > RING-H2-class ligase activities > ubiquitin protein ligase (RIE1) (8):
unitig_744.g24163 unitig_22.g5600 unitig_21.g20671 unitig_26.g9788 unitig_8.g3807 unitig_578.g16601 unitig_748.g8207 unitig_749.g13822

Protein homeostasis > ubiquitin-proteasome system > ubiquitin-fold protein conjugation > ubiquitin conjugation (ubiquitylation) > ubiquitin-ligase E3 activities > RING-domain E3 ligase activities > RING-H2-class ligase activities > ubiquitin protein ligase (BRH) (2):
unitig_0.g2853, unitig_748.g8108

Identifier: 19.2.2.1.4.3.3
Parent bin: Protein homeostasis > ubiquitin-proteasome system > ubiquitin-fold protein conjugation > ubiquitin conjugation (ubiquitylation) > ubiquitin-ligase E3 activities > RING-domain E3 ligase activities
Child terms with annotated genes: Protein homeostasis > ubiquitin-proteasome system > ubiquitin-fold protein conjugation > ubiquitin conjugation (ubiquitylation) > ubiquitin-ligase E3 activities > RING-domain E3 ligase activities > RING-H2-class ligase activities > ATL-subclass ligase (43); Protein homeostasis > ubiquitin-proteasome system > ubiquitin-fold protein conjugation > ubiquitin conjugation (ubiquitylation) > ubiquitin-ligase E3 activities > RING-domain E3 ligase activities > RING-H2-class ligase activities > BTL-subclass ligase (11); Protein homeostasis > ubiquitin-proteasome system > ubiquitin-fold protein conjugation > ubiquitin conjugation (ubiquitylation) > ubiquitin-ligase E3 activities > RING-domain E3 ligase activities > RING-H2-class ligase activities > CTL-subclass ligase (17); Protein homeostasis > ubiquitin-proteasome system > ubiquitin-fold protein conjugation > ubiquitin conjugation (ubiquitylation) > ubiquitin-ligase E3 activities > RING-domain E3 ligase activities > RING-H2-class ligase activities > ubiquitin protein ligase (BRIZ) (2); Protein homeostasis > ubiquitin-proteasome system > ubiquitin-fold protein conjugation > ubiquitin conjugation (ubiquitylation) > ubiquitin-ligase E3 activities > RING-domain E3 ligase activities > RING-H2-class ligase activities > ubiquitin protein ligase (RFI2) (3); Protein homeostasis > ubiquitin-proteasome system > ubiquitin-fold protein conjugation > ubiquitin conjugation (ubiquitylation) > ubiquitin-ligase E3 activities > RING-domain E3 ligase activities > RING-H2-class ligase activities > ubiquitin protein ligase (RIE1) (8); Protein homeostasis > ubiquitin-proteasome system > ubiquitin-fold protein conjugation > ubiquitin conjugation (ubiquitylation) > ubiquitin-ligase E3 activities > RING-domain E3 ligase activities > RING-H2-class ligase activities > ubiquitin protein ligase (BRH) (2)
